L-methionine biosynthesis via salvage pathway in Lysinibacillus telephonicus

Class: Amino-acid biosynthesis. Proteins placed by automatic annotation (unreviewed entries).

Sub-pathway: S-methyl-5-thio-alpha-D-ribose 1-phosphate from S-methyl-5'-thioadenosine (hydrolase route)
Step 1 of 2: adenosylhomocysteine nucleosidase (EC 3.2.2.9); methylthioadenosine nucleosidase (EC 3.2.2.16). Genes: mtnN (EKG35_02865, A0A3S0KLP1)
  S-methyl-5'-thioadenosine + H2O = 5-(methylsulfanyl)-D-ribose + adenine [RHEA:13617]
  S-adenosyl-L-homocysteine + H2O = S-(5-deoxy-D-ribos-5-yl)-L-homocysteine + adenine [RHEA:17805]
  5'-deoxyadenosine + H2O = 5-deoxy-D-ribose + adenine [RHEA:29859]
